Organism: Setaria italica
Source: MapMan bin assignment (PLAZA 5.0)

S8-class protease (subtilisin) families (33):
Seita.1G046800 Seita.1G263600 Seita.1G339900 Seita.1G340100 Seita.1G340400 Seita.2G068800 Seita.2G069000 Seita.2G069100 Seita.2G091400 Seita.2G109700 Seita.2G218700 Seita.2G246500 Seita.2G284700 Seita.3G229000 Seita.4G061900 Seita.4G219900 Seita.4G242700 Seita.5G039900 Seita.5G285700 Seita.5G303900 Seita.5G332300 Seita.5G394600 Seita.6G113300 Seita.6G169800 Seita.7G030900
Seita.7G186000 Seita.7G206300 Seita.9G081900 Seita.9G171900 Seita.9G253700 Seita.9G472700 Seita.9G533900 Seita.9G543400

S9-class plastidial glutamyl (3):
Seita.9G429700, Seita.2G440300, Seita.9G429900

S10-class carboxypeptidase (57):
Seita.2G118200, Seita.7G173700, Seita.2G415900, Seita.1G245500, Seita.7G051200, Seita.3G097400, Seita.9G303200, Seita.6G028600, Seita.2G234500, Seita.5G370200, Seita.8G097000, Seita.9G377000, Seita.3G131400, Seita.5G325000, Seita.2G234600, Seita.7G009400, Seita.7G113900, Seita.9G381300, Seita.5G158000, Seita.2G234300, Seita.8G134300, Seita.9G303300, Seita.5G202300, Seita.5G112100, Seita.2G234400,
Seita.8G200200, Seita.7G010900, Seita.2G234700, Seita.4G170700, Seita.3G296200, Seita.3G131300, Seita.5G157900, Seita.1G163000, Seita.9G340500, Seita.2G312900, Seita.3G105800, Seita.7G051300, Seita.9G376900, Seita.2G234800, Seita.5G157800, Seita.1G155400, Seita.9G509200, Seita.9G106500, Seita.5G235600, Seita.9G377100, Seita.1G116400, Seita.9G381400, Seita.4G046300, Seita.3G097500, Seita.9G106700,
Seita.7G324500, Seita.7G277500, Seita.1G349800, Seita.7G079300, Seita.6G250800, Seita.7G269800, Seita.2G118100

S1-class protease (10):
Seita.4G102000, Seita.1G294200, Seita.8G077600, Seita.3G391500, Seita.3G240200, Seita.1G316800, Seita.3G039500, Seita.3G191400, Seita.3G141300, Seita.7G123900

S16-class protease (9):
Seita.9G430400, Seita.9G359100, Seita.2G327400, Seita.2G440400, Seita.5G314400, Seita.9G368900, Seita.8G094300, Seita.3G174400, Seita.5G370800

S49-class plastidial protease (1):
Seita.1G304700

S54-class protease (RBL)) (20):
Seita.8G249900, Seita.5G047600, Seita.1G015100, Seita.9G398100, Seita.2G282000, Seita.6G235900, Seita.7G203700, Seita.5G101700, Seita.5G327500, Seita.9G153100, Seita.9G349500, Seita.5G036100, Seita.5G036000, Seita.5G412700, Seita.3G079400, Seita.7G005500, Seita.9G567800, Seita.2G227700, Seita.5G353100, Seita.2G414700

S28-class carboxypeptidase (5):
Seita.9G194300, Seita.5G331300, Seita.8G037000, Seita.4G198200, Seita.9G194200

Mitochondrion protease complex (5):
Seita.1G132100, Seita.1G199800, Seita.3G167000, Seita.4G026100, Seita.5G407000

Chloroplast protease complex (16):
Seita.9G407400, Seita.5G177800, Seita.1G177700, Seita.9G469900, Seita.7G079400, Seita.5G044900, Seita.9G305000, Seita.3G122600, Seita.9G428800, Seita.7G086400, Seita.5G329200, Seita.2G297600, Seita.7G079600, Seita.6G076400, Seita.3G091800, Seita.6G157200

MapMan bin: Protein homeostasis > proteolysis > serine-type peptidase activities
Identifier: 19.4.2
Parent bin: Protein homeostasis > proteolysis
Child terms with annotated genes: Protein homeostasis > proteolysis > serine-type peptidase activities > S8-class protease (subtilisin) families (33); Protein homeostasis > proteolysis > serine-type peptidase activities > S9-class plastidial glutamyl peptidase (CGEP) (3); Protein homeostasis > proteolysis > serine-type peptidase activities > S10-class serine carboxypeptidase (SCPL) (57); Protein homeostasis > proteolysis > serine-type peptidase activities > S1-class protease (Deg) (10); Protein homeostasis > proteolysis > serine-type peptidase activities > S16-class protease (LON) (9); Protein homeostasis > proteolysis > serine-type peptidase activities > S49-class plastidial protease (SppA) (1); Protein homeostasis > proteolysis > serine-type peptidase activities > S54-class protease (RBL)) (20); Protein homeostasis > proteolysis > serine-type peptidase activities > S28-class serine carboxypeptidase (5); Protein homeostasis > proteolysis > serine-type peptidase activities > mitochondrion Clp-type protease complex (5); Protein homeostasis > proteolysis > serine-type peptidase activities > chloroplast Clp-type protease complex (16)
